Organism: Herbidospora galbida. Proteins placed by automatic annotation (unreviewed entries).

Member: apolipoprotein N-acyltransferase (EC 2.3.1.269). Genes: lnt (FDA94_21105, A0A4U3ME17)
  N-terminal S-1,2-diacyl-sn-glyceryl-L-cysteinyl-[lipoprotein] + a glycerophospholipid = N-acyl-S-1,2-diacyl-sn-glyceryl-L-cysteinyl-[lipoprotein] + a 2-acyl-sn-glycero-3-phospholipid + H(+) [RHEA:48228]

Pathway: lipoprotein biosynthesis (N-acyl transfer) (protein modification) in Herbidospora galbida.
